Organism: Prauserella muralis. Proteins placed by automatic annotation (unreviewed entries).

Member: glutamate--cysteine ligase (EC 6.3.2.2). Genes: egtA (BAY60_21230, A0A2V4ANV7)
  L-cysteine + L-glutamate + ATP = gamma-L-glutamyl-L-cysteine + ADP + phosphate + H(+) [RHEA:13285]
Member: L-histidine N(alpha)-methyltransferase (EC 2.1.1.44). Genes: egtD (BAY60_21245, A0A2V4ANW4)
  L-histidine + 3 S-adenosyl-L-methionine = hercynine + 3 S-adenosyl-L-homocysteine + 3 H(+) [RHEA:38471]
Member: gamma-glutamyl hercynylcysteine S-oxide synthase (EC 1.14.99.50). Genes: egtB (BAY60_21235, A0A2V4AS75)
  gamma-L-glutamyl-L-cysteine + hercynine + O2 = gamma-L-glutamyl-hercynylcysteine S-oxide + H2O [RHEA:42672]
Member: gamma-glutamyl hercynylcysteine S-oxide hydrolase (EC 3.5.1.118). Genes: egtC (BAY60_21240, A0A2V4AP58)
  gamma-L-glutamyl-hercynylcysteine S-oxide + H2O = S-(hercyn-2-yl)-L-cysteine S-oxide + L-glutamate [RHEA:42684]

Pathway: ergothioneine biosynthesis (amino-acid biosynthesis) in Prauserella muralis.
